UMP biosynthesis via salvage pathway in Slackia faecicanis

Class: Pyrimidine metabolism. Proteins placed by automatic annotation (unreviewed entries).

Sub-pathway: UMP from uracil
Step 1 of 1: uracil phosphoribosyltransferase (EC 2.4.2.9). Genes: upp (DMP07_03935, A0A3N0AG02)
  UMP + diphosphate = 5-phospho-alpha-D-ribose 1-diphosphate + uracil [RHEA:13017]
